Organism: Puccinia graminis f. sp. tritici. Proteins placed by automatic annotation (unreviewed entries).

Other members. Genes: SES1_1 (PGT21_019554, A0A5B0PFG4), SES1_2 (PGT21_022910, A0A5B0QXW6)

Pathway: selenocysteinyl-tRNA(Sec) biosynthesis (aminoacyl-trna biosynthesis) in Puccinia graminis f. sp. tritici.
